Riboflavin biosynthesis in Thalassospira lohafexi

Class: Cofactor biosynthesis. Proteins placed by automatic annotation (unreviewed entries).

Sub-pathway: 2-hydroxy-3-oxobutyl phosphate from D-ribulose 5-phosphate
Step 1 of 1: 3,4-dihydroxy-2-butanone-4-phosphate synthase (EC 4.1.99.12). Genes: ribB (COO92_04835, A0A2N3L998), ribB (COO92_05525, A0A2N3L9E3)
  D-ribulose 5-phosphate = (2S)-2-hydroxy-3-oxobutyl phosphate + formate + H(+) [RHEA:18457]

Sub-pathway: 5-amino-6-(D-ribitylamino)uracil from GTP
Step 1 of 4: GTP cyclohydrolase II (EC 3.5.4.25). Genes: ribA (COO92_08915, A0A2N3L845)
  GTP + 4 H2O = 2,5-diamino-6-hydroxy-4-(5-phosphoribosylamino)-pyrimidine + formate + 2 phosphate + 3 H(+) [RHEA:23704]
Step 2 of 4: diaminohydroxyphosphoribosylaminopyrimidine deaminase (EC 3.5.4.26); 5-amino-6-(5-phosphoribosylamino)uracil reductase (EC 1.1.1.193). Genes: ribD (COO92_05535, A0A2N3L9J3)
  2,5-diamino-6-hydroxy-4-(5-phosphoribosylamino)-pyrimidine + H2O + H(+) = 5-amino-6-(5-phospho-D-ribosylamino)uracil + NH4(+) [RHEA:21868]
  5-amino-6-(5-phospho-D-ribitylamino)uracil + NADP(+) = 5-amino-6-(5-phospho-D-ribosylamino)uracil + NADPH + H(+) [RHEA:17845]

Sub-pathway: riboflavin from 2-hydroxy-3-oxobutyl phosphate and 5-amino-6-(D-ribitylamino)uracil
Step 1 of 2: 6,7-dimethyl-8-ribityllumazine synthase (EC 2.5.1.78). Genes: ribH (COO92_05520, A0A2N3L9N8)
  (2S)-2-hydroxy-3-oxobutyl phosphate + 5-amino-6-(D-ribitylamino)uracil = 6,7-dimethyl-8-(1-D-ribityl)lumazine + phosphate + 2 H2O + H(+) [RHEA:26152]
